Protein glycosylation in Fusarium pseudoanthophilum

Class: Protein modification. Proteins placed by automatic annotation (unreviewed entries).

Member: UDP-N-acetylglucosamine--dolichyl-phosphate N-acetylglucosaminephosphotransferase (EC 2.7.8.15). Genes: FPANT_6165 (A0A8H5P4I0)
  a di-trans,poly-cis-dolichyl phosphate + UDP-N-acetyl-alpha-D-glucosamine = an N-acetyl-alpha-D-glucosaminyl-diphospho-di-trans,poly-cis-dolichol + UMP [RHEA:13289]
Member: dolichyldiphosphatase (EC 3.6.1.43). Genes: FPANT_12553 (A0A8H5NQD8)
  a di-trans,poly-cis-dolichyl diphosphate + H2O = a di-trans,poly-cis-dolichyl phosphate + phosphate + H(+) [RHEA:14385]
Member: dolichyl-phosphate-mannose--protein mannosyltransferase (EC 2.4.1.109). Genes: FPANT_9022 (A0A8H5L016), FPANT_9949 (A0A8H5NTE6)
  a di-trans,poly-cis-dolichyl beta-D-mannosyl phosphate + L-seryl-[protein] = 3-O-(alpha-D-mannosyl)-L-seryl-[protein] + a di-trans,poly-cis-dolichyl phosphate + H(+) [RHEA:17377]
  a di-trans,poly-cis-dolichyl beta-D-mannosyl phosphate + L-threonyl-[protein] = 3-O-(alpha-D-mannosyl)-L-threonyl-[protein] + a di-trans,poly-cis-dolichyl phosphate + H(+) [RHEA:53396]
Member: dolichyl-phosphate beta-D-mannosyltransferase (EC 2.4.1.83). Genes: FPANT_2034 (A0A8H5PP87)
  a di-trans,poly-cis-dolichyl phosphate + GDP-alpha-D-mannose = a di-trans,poly-cis-dolichyl beta-D-mannosyl phosphate + GDP [RHEA:21184]
Member: dolichyl-diphosphooligosaccharide--protein glycotransferase (EC 2.4.99.18). Genes: FPANT_213 (A0A8H5Q5Y8)
  a di-trans,poly-cis-dolichyl diphosphooligosaccharide + L-asparaginyl-[protein] = N(4)-(oligosaccharide-(1->4)-N-acetyl-beta-D-glucosaminyl-(1->4)-N-acetyl-beta-D-glucosaminyl)-L-asparaginyl-[protein] + a di-trans,poly-cis-dolichyl diphosphate + H(+) [RHEA:22980]
Member: GDP-Man:Man2GlcNAc2-PP-dolichol alpha-1,6-mannosyltransferase (EC 2.4.1.257); GDP-Man:Man1GlcNAc2-PP-dolichol alpha-1,3-mannosyltransferase (EC 2.4.1.132). Genes: FPANT_5517 (A0A8H5P8E5)
  an alpha-D-Man-(1->3)-beta-D-Man-(1->4)-beta-D-GlcNAc-(1->4)-alpha-D-GlcNAc-diphospho-di-trans,poly-cis-dolichol + GDP-alpha-D-mannose = an alpha-D-Man-(1->3)-[alpha-D-Man-(1->6)]-beta-D-Man-(1->4)-beta-D-GlcNAc-(1->4)-alpha-D-GlcNAc-diphospho-di-trans,poly-cis-dolichol + GDP + H(+) [RHEA:29519]
  a beta-D-Man-(1->4)-beta-D-GlcNAc-(1->4)-alpha-D-GlcNAc-diphospho-di-trans,poly-cis-dolichol + GDP-alpha-D-mannose = an alpha-D-Man-(1->3)-beta-D-Man-(1->4)-beta-D-GlcNAc-(1->4)-alpha-D-GlcNAc-diphospho-di-trans,poly-cis-dolichol + GDP + H(+) [RHEA:29515]
Member: GDP-Man:Man3GlcNAc2-PP-dolichol alpha-1,2-mannosyltransferase (EC 2.4.1.131). Genes: FPANT_6087 (A0A8H5P4Q4)
  an alpha-D-Man-(1->3)-[alpha-D-Man-(1->6)]-beta-D-Man-(1->4)-beta-D-GlcNAc-(1->4)-alpha-D-GlcNAc-diphospho-di-trans,poly-cis-dolichol + 2 GDP-alpha-D-mannose = an alpha-D-Man-(1->2)-alpha-D-Man-(1->2)-alpha-D-Man-(1->3)-[alpha-D-Man-(1->6)]-beta-D-Man-(1->4)-beta-D-GlcNAc-(1->4)-alpha-D-GlcNAc-diphospho-di-trans,poly-cis-dolichol + 2 GDP + 2 H(+) [RHEA:29523]
Member: dolichyl-P-Man:Man5GlcNAc2-PP-dolichol alpha-1,3-mannosyltransferase (EC 2.4.1.258). Genes: FPANT_10323 (A0A8H5NSL2)
  an alpha-D-Man-(1->2)-alpha-D-Man-(1->2)-alpha-D-Man-(1->3)-[alpha-D-Man-(1->6)]-beta-D-Man-(1->4)-beta-D-GlcNAc-(1->4)-alpha-D-GlcNAc-diphospho-di-trans,poly-cis-dolichol + a di-trans,poly-cis-dolichyl beta-D-mannosyl phosphate = an alpha-D-Man-(1->2)-alpha-D-Man-(1->2)-alpha-D-Man-(1->3)-[alpha-D-Man-(1->3)-alpha-D-Man-(1->6)]-beta-D-Man-(1->4)-beta-D-GlcNAc-(1->4)-alpha-D-GlcNAc-diphospho-di-trans,poly-cis-dolichol + a di-trans,poly-cis-dolichyl phosphate + H(+) [RHEA:29527]
Member: dolichyl-P-Man:Man7GlcNAc2-PP-dolichol alpha-1,6-mannosyltransferase (EC 2.4.1.260). Genes: FPANT_9987 (A0A8H5KS41)
  an alpha-D-Man-(1->2)-alpha-D-Man-(1->2)-alpha-D-Man-(1->3)-[alpha-D-Man-(1->2)-alpha-D-Man-(1->3)-alpha-D-Man-(1->6)]-beta-D-Man-(1->4)-beta-D-GlcNAc-(1->4)-alpha-D-GlcNAc-diphospho-di-trans,poly-cis-dolichol + a di-trans,poly-cis-dolichyl beta-D-mannosyl phosphate = an alpha-D-Man-(1->2)-alpha-D-Man-(1->2)-alpha-D-Man-(1->3)-[alpha-D-Man-(1->2)-alpha-D-Man-(1->3)-[alpha-D-Man-(1->6)]-alpha-D-Man-(1->6)]-beta-D-Man-(1->4)-beta-D-GlcNAc-(1->4)-alpha-D-GlcNAc-diphospho-di-trans,poly-cis-dolichol + a di-trans,poly-cis-dolichyl phosphate + H(+) [RHEA:29535]
Member: dolichyl-P-Glc:Glc2Man9GlcNAc2-PP-dolichol alpha-1,2-glucosyltransferase (EC 2.4.1.256). Genes: FPANT_4290 (A0A8H5PHI5)
  an alpha-D-Glc-(1->3)-alpha-D-Glc-(1->3)-alpha-D-Man-(1->2)-alpha-D-Man-(1->2)-alpha-D-Man-(1->3)-[alpha-D-Man-(1->2)-alpha-D-Man-(1->3)-[alpha-D-Man-(1->2)-alpha-D-Man-(1->6)]-alpha-D-Man-(1->6)]-beta-D-Man-(1->4)-beta-D-GlcNAc-(1->4)-alpha-D-GlcNAc-diphospho-di-trans,poly-cis-dolichol + a di-trans,poly-cis-dolichyl beta-D-glucosyl phosphate = a alpha-D-Glc-(1->2)-alpha-D-Glc-(1->3)-alpha-D-Glc-(1->3)-alpha-D-Man-(1->2)-alpha-D-Man-(1->2)-alpha-D-Man-(1->3)-[alpha-D-Man-(1->2)-alpha-D-Man-(1->3)-[alpha-D-Man-(1->2)-alpha-D-Man-(1->6)]-alpha-D-Man-(1->6)]-beta-D-Man-(1->4)-beta-D-GlcNAc-(1->4)-alpha-D-GlcNAc-diphospho-di-trans,poly-cis-dolichol + a di-trans,poly-cis-dolichyl phosphate + H(+) [RHEA:29543]
Member: dolichyl-P-Glc:Glc1Man9GlcNAc2-PP-dolichol alpha-1,3-glucosyltransferase (EC 2.4.1.265). Genes: FPANT_3018 (A0A8H5PNL7)
  an alpha-D-Glc-(1->3)-alpha-D-Man-(1->2)-alpha-D-Man-(1->2)-alpha-D-Man-(1->3)-[alpha-D-Man-(1->2)-alpha-D-Man-(1->3)-[alpha-D-Man-(1->2)-alpha-D-Man-(1->6)]-alpha-D-Man-(1->6)]-beta-D-Man-(1->4)-beta-D-GlcNAc-(1->4)-alpha-D-GlcNAc-diphospho-di-trans,poly-cis-dolichol + a di-trans,poly-cis-dolichyl beta-D-glucosyl phosphate = an alpha-D-Glc-(1->3)-alpha-D-Glc-(1->3)-alpha-D-Man-(1->2)-alpha-D-Man-(1->2)-alpha-D-Man-(1->3)-[alpha-D-Man-(1->2)-alpha-D-Man-(1->3)-[alpha-D-Man-(1->2)-alpha-D-Man-(1->6)]-alpha-D-Man-(1->6)]-beta-D-Man-(1->4)-beta-D-GlcNAc-(1->4)-alpha-D-GlcNAc-diphospho-di-trans,poly-cis-dolichol + a di-trans,poly-cis-dolichyl phosphate + H(+) [RHEA:31307]
Member: ditrans,polycis-polyprenyl diphosphate synthase [(2E,6E)-farnesyl diphosphate specific] (EC 2.5.1.87). Genes: FPANT_9722 (A0A8H5KVD8)
  n isopentenyl diphosphate + (2E,6E)-farnesyl diphosphate = a di-trans,poly-cis-polyprenyl diphosphate + n diphosphate [RHEA:53008]
Member: dolichyl-phosphate-mannose--protein mannosyltransferase (EC 2.4.1.109). Genes: FPANT_1969 (A0A8H5PQZ2)
  a di-trans,poly-cis-dolichyl beta-D-mannosyl phosphate + L-threonyl-[protein] = 3-O-(alpha-D-mannosyl)-L-threonyl-[protein] + a di-trans,poly-cis-dolichyl phosphate + H(+) [RHEA:53396]
  a di-trans,poly-cis-dolichyl beta-D-mannosyl phosphate + L-seryl-[protein] = 3-O-(alpha-D-mannosyl)-L-seryl-[protein] + a di-trans,poly-cis-dolichyl phosphate + H(+) [RHEA:17377]
Member: mannosyl-oligosaccharide 1,2-alpha-mannosidase (EC 3.2.1.113). Genes: FPANT_5027 (A0A8H5PC19), FPANT_5740 (A0A8H5UK65)
  N(4)-(alpha-D-Man-(1->2)-alpha-D-Man-(1->2)-alpha-D-Man-(1->3)-[alpha-D-Man-(1->3)-[alpha-D-Man-(1->2)-alpha-D-Man-(1->6)]-alpha-D-Man-(1->6)]-beta-D-Man-(1->4)-beta-D-GlcNAc-(1->4)-beta-D-GlcNAc)-L-asparaginyl-[protein] (N-glucan mannose isomer 8A1,2,3B1,3) + 3 H2O = N(4)-(alpha-D-Man-(1->3)-[alpha-D-Man-(1->3)-[alpha-D-Man-(1->6)]-alpha-D-Man-(1->6)]-beta-D-Man-(1->4)-beta-D-GlcNAc-(1->4)-beta-D-GlcNAc)-L-asparaginyl-[protein] (N-glucan mannose isomer 5A1,2) + 3 beta-D-mannose [RHEA:56028]
  N(4)-(alpha-D-Man-(1->2)-alpha-D-Man-(1->2)-alpha-D-Man-(1->3)-[alpha-D-Man-(1->2)-alpha-D-Man-(1->3)-[alpha-D-Man-(1->2)-alpha-D-Man-(1->6)]-alpha-D-Man-(1->6)]-beta-D-Man-(1->4)-beta-D-GlcNAc-(1->4)-beta-D-GlcNAc)-L-asparaginyl-[protein] (N-glucan mannose isomer 9A1,2,3B1,2,3) + 4 H2O = N(4)-(alpha-D-Man-(1->3)-[alpha-D-Man-(1->3)-[alpha-D-Man-(1->6)]-alpha-D-Man-(1->6)]-beta-D-Man-(1->4)-beta-D-GlcNAc-(1->4)-beta-D-GlcNAc)-L-asparaginyl-[protein] (N-glucan mannose isomer 5A1,2) + 4 beta-D-mannose [RHEA:56008]
Member: polyprenal reductase (EC 1.3.1.94). Genes: FPANT_121 (A0A8H5Q8T1)
  a di-trans,poly-cis-dolichal + NADP(+) = a di-trans,poly-cis-polyprenal + NADPH + H(+) [RHEA:80727]
Other members. Genes: FPANT_14078 (A0A8H5K4V2), FPANT_13742 (A0A8H5KAT8), FPANT_13067 (A0A8H5KDV2), FPANT_13121 (A0A8H5KFH3), FPANT_12158 (A0A8H5KIE9), FPANT_10062 (A0A8H5KS20), FPANT_8280 (A0A8H5L0A4), FPANT_8113 (A0A8H5L2Y8), FPANT_6727 (A0A8H5LA11), FPANT_13209 (A0A8H5NNN9), FPANT_5705 (A0A8H5P750), FPANT_3461 (A0A8H5PMG2), FPANT_1828 (A0A8H5PS28), FPANT_478 (A0A8H5Q5F3), FPANT_5242 (A0A8H5UPH2), FPANT_4488 (A0A8H5USI9), FPANT_1965 (A0A8H5UWK2)
